Organism: Alteromonas hispanica. Proteins placed by automatic annotation (unreviewed entries).

Sub-pathway: L-glutamate 5-semialdehyde from L-glutamate
Step 1 of 2: glutamate 5-kinase (EC 2.7.2.11). Genes: proB (GTW09_00040, A0A6L9MPW2), proB (GTW09_07500, A0A6L9MUB7)
  L-glutamate + ATP = L-glutamyl 5-phosphate + ADP [RHEA:14877]
Step 2 of 2: glutamate-5-semialdehyde dehydrogenase (EC 1.2.1.41). Genes: proA (GTW09_00045, A0A6L9MP05)
  L-glutamate 5-semialdehyde + phosphate + NADP(+) = L-glutamyl 5-phosphate + NADPH + H(+) [RHEA:19541]

Sub-pathway: L-proline from L-glutamate 5-semialdehyde
Step 1 of 1: pyrroline-5-carboxylate reductase (EC 1.5.1.2). Genes: proC (GTW09_13040, A0A6L9MW41)
  L-proline + NADP(+) = (S)-1-pyrroline-5-carboxylate + NADPH + 2 H(+) [RHEA:14109]
  L-proline + NAD(+) = (S)-1-pyrroline-5-carboxylate + NADH + 2 H(+) [RHEA:14105]

Pathway: L-proline biosynthesis (amino-acid biosynthesis) in Alteromonas hispanica.
